Peptidoglycan biosynthesis in Pelistega indica

Class: Cell wall biogenesis. Proteins placed by automatic annotation (unreviewed entries).

Member: D-alanine--D-alanine ligase (EC 6.3.2.4). Genes: ddl (V757_04845, V8G9E5)
  2 D-alanine + ATP = D-alanyl-D-alanine + ADP + phosphate + H(+) [RHEA:11224]
Member: UDP-N-acetylmuramoyl-L-alanine--D-glutamate ligase (EC 6.3.2.9). Genes: murD (V757_04865, V8G7D7)
  UDP-N-acetyl-alpha-D-muramoyl-L-alanine + D-glutamate + ATP = UDP-N-acetyl-alpha-D-muramoyl-L-alanyl-D-glutamate + ADP + phosphate + H(+) [RHEA:16429]
Member: UDP-N-acetylmuramoyl-L-alanyl-D-glutamate--2,6-diaminopimelate ligase (EC 6.3.2.13); UDP-N-acetylmuramoyl-tripeptide--D-alanyl-D-alanine ligase (EC 6.3.2.10). Genes: murF (V757_04875, V8G9F1)
  UDP-N-acetyl-alpha-D-muramoyl-L-alanyl-D-glutamate + meso-2,6-diaminopimelate + ATP = UDP-N-acetyl-alpha-D-muramoyl-L-alanyl-gamma-D-glutamyl-meso-2,6-diaminopimelate + ADP + phosphate + H(+) [RHEA:23676]
  D-alanyl-D-alanine + UDP-N-acetyl-alpha-D-muramoyl-L-alanyl-gamma-D-glutamyl-meso-2,6-diaminopimelate + ATP = UDP-N-acetyl-alpha-D-muramoyl-L-alanyl-gamma-D-glutamyl-meso-2,6-diaminopimeloyl-D-alanyl-D-alanine + ADP + phosphate + H(+) [RHEA:28374]
Member: peptidoglycan glycosyltransferase (EC 2.4.99.28). Genes: mrdB (V757_09650, V8FYZ6), V757_07435 (V8G3W6), mtgA (V757_05850, V8G6X7), ftsW (V757_04860, V8G715)
  [GlcNAc-(1->4)-Mur2Ac(oyl-L-Ala-gamma-D-Glu-L-Lys-D-Ala-D-Ala)](n)-di-trans,octa-cis-undecaprenyl diphosphate + beta-D-GlcNAc-(1->4)-Mur2Ac(oyl-L-Ala-gamma-D-Glu-L-Lys-D-Ala-D-Ala)-di-trans,octa-cis-undecaprenyl diphosphate = [GlcNAc-(1->4)-Mur2Ac(oyl-L-Ala-gamma-D-Glu-L-Lys-D-Ala-D-Ala)](n+1)-di-trans,octa-cis-undecaprenyl diphosphate + di-trans,octa-cis-undecaprenyl diphosphate + H(+) [RHEA:23708]
Member: phospho-N-acetylmuramoyl-pentapeptide-transferase (EC 2.7.8.13). Genes: mraY (V757_04870, V8G8A4)
  UDP-N-acetyl-alpha-D-muramoyl-L-alanyl-gamma-D-glutamyl-meso-2,6-diaminopimeloyl-D-alanyl-D-alanine + di-trans,octa-cis-undecaprenyl phosphate = di-trans,octa-cis-undecaprenyl diphospho-N-acetyl-alpha-D-muramoyl-L-alanyl-D-glutamyl-meso-2,6-diaminopimeloyl-D-alanyl-D-alanine + UMP [RHEA:28386]
Member: undecaprenyldiphospho-muramoylpentapeptide beta-N-acetylglucosaminyltransferase (EC 2.4.1.227). Genes: murG (V757_04855, V8G8P4)
  di-trans,octa-cis-undecaprenyl diphospho-N-acetyl-alpha-D-muramoyl-L-alanyl-D-glutamyl-meso-2,6-diaminopimeloyl-D-alanyl-D-alanine + UDP-N-acetyl-alpha-D-glucosamine = di-trans,octa-cis-undecaprenyl diphospho-[N-acetyl-alpha-D-glucosaminyl-(1->4)]-N-acetyl-alpha-D-muramoyl-L-alanyl-D-glutamyl-meso-2,6-diaminopimeloyl-D-alanyl-D-alanine + UDP + H(+) [RHEA:31227]
Other members. Genes: murJ (V757_10365, V8FWH7), V757_07355 (V8G2W4)
